Organism: Mycoplasmopsis citelli. Proteins placed by automatic annotation (unreviewed entries).

Member: tRNA (guanine(46)-N(7))-methyltransferase (EC 2.1.1.33). Genes: trmB (NCTC10181_00553, A0A449B2D8)
  guanosine(46) in tRNA + S-adenosyl-L-methionine = N(7)-methylguanosine(46) in tRNA + S-adenosyl-L-homocysteine [RHEA:42708]

Pathway: N(7)-methylguanine-tRNA biosynthesis (trna modification) in Mycoplasmopsis citelli.
